LPS lipid A biosynthesis in Anaerovirgula multivorans

Class: Bacterial outer membrane biogenesis. Proteins placed by automatic annotation (unreviewed entries).

Member: UDP-N-acetylglucosamine diphosphorylase (EC 2.7.7.23); glucosamine-1-phosphate N-acetyltransferase (EC 2.3.1.157). Genes: glmU (SAMN05446037_101074, A0A239EK13)
  N-acetyl-alpha-D-glucosamine 1-phosphate + UTP + H(+) = UDP-N-acetyl-alpha-D-glucosamine + diphosphate [RHEA:13509]
  alpha-D-glucosamine 1-phosphate + acetyl-CoA = N-acetyl-alpha-D-glucosamine 1-phosphate + CoA + H(+) [RHEA:13725]
